Clusters of the STRING functional association network
Organism: Puccinia graminis f. sp. tritici CRL 75-36-700-3

Mixed, incl. Cell cycle switching, and Nuclear membrane organization: PGTG_06471, PGTG_07546, PGTG_08587, PGTG_10312, PGTG_13641, PGTG_14553
Mixed, incl. Cyclin PHO80-like, and Polyphosphate metabolic process: PGTG_01917, PGTG_01123, PGTG_02644, PGTG_02657, PGTG_03402, PGTG_04147, PGTG_04926, PGTG_05901, PGTG_06744, PGTG_07102, PGTG_07040, PGTG_08685, PGTG_09404, PGTG_10657, PGTG_10225, PGTG_11531, PGTG_11800, PGTG_11120, PGTG_12972, PGTG_13282, PGTG_15519, PGTG_15287, PGTG_15611, PGTG_16163, PGTG_16080, PGTG_17156, PGTG_17564, PGTG_17478, PGTG_18531, PGTG_20045, PGTG_22631
Mixed, incl. Cyclin PHO80-like, and Inorganic phosphate transmembrane transporter activity: PGTG_01917, PGTG_02644, PGTG_02657, PGTG_03402, PGTG_04147, PGTG_04926, PGTG_05901, PGTG_07040, PGTG_08685, PGTG_09404, PGTG_10657, PGTG_10225, PGTG_11800, PGTG_11120, PGTG_12972, PGTG_13282, PGTG_15519, PGTG_15287, PGTG_16163, PGTG_16080, PGTG_17478, PGTG_18531, PGTG_20045, PGTG_22631
Cyclin PHO80-like: PGTG_03402, PGTG_04926, PGTG_05901, PGTG_07040, PGTG_08685, PGTG_10657, PGTG_12972, PGTG_15287, PGTG_17478, PGTG_18531
Cyclin PHO80-like, and Glycerophosphodiester phosphodiesterase domain: PGTG_03402, PGTG_04926, PGTG_07040, PGTG_08685, PGTG_12972
Inorganic phosphate transmembrane transporter activity, and Synthesis of IPs in the ER lumen: PGTG_01917, PGTG_04147, PGTG_09404, PGTG_10225, PGTG_11800, PGTG_11120, PGTG_13282, PGTG_15519, PGTG_16080, PGTG_20045
Inorganic phosphate transmembrane transporter activity, and Synthesis of IPs in the ER lumen: PGTG_04147, PGTG_09404, PGTG_13282, PGTG_15519, PGTG_20045
Mixed, incl. NADH oxidation, and Bax inhibitor 1-related: PGTG_04570, PGTG_06612, PGTG_07681, PGTG_08874, PGTG_09266, PGTG_11022, PGTG_19516
Mixed, incl. Attenuation phase, and Multicopper oxidase: PGTG_00184, PGTG_00244, PGTG_00694, PGTG_01668, PGTG_01791, PGTG_00850, PGTG_00887, PGTG_02195, PGTG_03031, PGTG_03050, PGTG_03102, PGTG_03756, PGTG_03860, PGTG_03898, PGTG_03900, PGTG_04182, PGTG_04917, PGTG_07192, PGTG_07011, PGTG_07012, PGTG_07714, PGTG_08395, PGTG_08913, PGTG_10521, PGTG_12419, PGTG_13058, PGTG_12893, PGTG_14517, PGTG_13758, PGTG_14166, PGTG_14185, PGTG_15390, PGTG_16569, PGTG_16578, PGTG_16626, PGTG_16839, PGTG_17514, PGTG_18049, PGTG_18054, PGTG_17911, PGTG_18307, PGTG_18587, PGTG_18922, PGTG_20591, PGTG_20592, PGTG_20593, PGTG_21385, PGTG_21516, PGTG_21721, PGTG_21762, PGTG_22007, PGTG_22008
Multicopper oxidase, and PAS domain: PGTG_00184, PGTG_00694, PGTG_01668, PGTG_02195, PGTG_03756, PGTG_03860, PGTG_03898, PGTG_03900, PGTG_04917, PGTG_07192, PGTG_07714, PGTG_08395, PGTG_08913, PGTG_10521, PGTG_13058, PGTG_12893, PGTG_14517, PGTG_13758, PGTG_16569, PGTG_16839, PGTG_17514, PGTG_18049, PGTG_18054, PGTG_17911, PGTG_18587, PGTG_20591, PGTG_20592, PGTG_20593, PGTG_21385, PGTG_21721, PGTG_21762
Multicopper oxidase, and Iron ion transmembrane transport: PGTG_00184, PGTG_03756, PGTG_03860, PGTG_03898, PGTG_03900, PGTG_07192, PGTG_13058, PGTG_14517, PGTG_13758, PGTG_16839, PGTG_17514, PGTG_18049, PGTG_18054, PGTG_17911, PGTG_20591, PGTG_20592, PGTG_20593, PGTG_21721
Multicopper oxidase, and Ferroxidase complex: PGTG_00184, PGTG_03756, PGTG_03860, PGTG_03900, PGTG_07192, PGTG_13058, PGTG_14517, PGTG_16839, PGTG_17514, PGTG_18049, PGTG_18054, PGTG_17911, PGTG_21721
Multicopper oxidase, and Ferroxidase complex: PGTG_00184, PGTG_03756, PGTG_03860, PGTG_13058, PGTG_14517, PGTG_17911, PGTG_21721
PAS domain: PGTG_02195, PGTG_04917, PGTG_08913, PGTG_21385, PGTG_21762
Attenuation phase, and Histidine Phosphotransfer domain: PGTG_00244, PGTG_01791, PGTG_00850, PGTG_00887, PGTG_03031, PGTG_03050, PGTG_03102, PGTG_04182, PGTG_07011, PGTG_07012, PGTG_12419, PGTG_14166, PGTG_14185, PGTG_15390, PGTG_16578, PGTG_16626, PGTG_18307, PGTG_18922, PGTG_21516, PGTG_22007, PGTG_22008
Phosphorelay signal transduction system, and Peroxidase: PGTG_01791, PGTG_03050, PGTG_03102, PGTG_07011, PGTG_07012, PGTG_12419, PGTG_14166, PGTG_15390, PGTG_16578, PGTG_16626, PGTG_18307, PGTG_18922, PGTG_21516, PGTG_22007, PGTG_22008
Phosphorelay signal transduction system, and PAS-associated, C-terminal: PGTG_01791, PGTG_03050, PGTG_03102, PGTG_07012, PGTG_12419, PGTG_15390, PGTG_18922, PGTG_21516, PGTG_22007, PGTG_22008
Osmosensory signaling via phosphorelay pathway, and Phosphorelay response regulator activity: PGTG_01791, PGTG_03050, PGTG_03102, PGTG_12419, PGTG_21516
Heat shock factor, and Heat acclimation: PGTG_00244, PGTG_00850, PGTG_00887, PGTG_03031, PGTG_14185
Mixed, incl. Heterokaryon incompatibility Het-C, and Coiled-coil domain-containing protein 90-like: PGTG_00615, PGTG_00814, PGTG_03195, PGTG_04860, PGTG_06917, PGTG_12306, PGTG_14696, PGTG_21934, PGTG_21935, PGTG_22032
Heterokaryon incompatibility Het-C, and Mitochondrial fission: PGTG_00615, PGTG_00814, PGTG_12306, PGTG_14696, PGTG_22032
Mixed, incl. Coiled-coil domain-containing protein 90-like, and CSC1/OSCA1-like, 7TM region: PGTG_03195, PGTG_04860, PGTG_06917, PGTG_21934, PGTG_21935
Mixed, incl. Transcription factor CBF/NF-Y/archaeal histone domain, and Senescence-Associated Secretory Phenotype (SASP): PGTG_00338, PGTG_00729, PGTG_00731, PGTG_01557, PGTG_01955, PGTG_03997, PGTG_04061, PGTG_04340, PGTG_04952, PGTG_05737, PGTG_05479, PGTG_05607, PGTG_05143, PGTG_05346, PGTG_06951, PGTG_07066, PGTG_08350, PGTG_08369, PGTG_08983, PGTG_09876, PGTG_09075, PGTG_09076, PGTG_08706, PGTG_09285, PGTG_10829, PGTG_11237, PGTG_12375, PGTG_12446, PGTG_13323, PGTG_13324, PGTG_13876, PGTG_13449, PGTG_14518, PGTG_17269, PGTG_16375, PGTG_20220, PGTG_21515, PGTG_21488, PGTG_21792, PGTG_21808, PGTG_22458, PGTG_22561
Mixed, incl. Transcription factor CBF/NF-Y/archaeal histone domain, and Homeobox: PGTG_00338, PGTG_00729, PGTG_00731, PGTG_01557, PGTG_01955, PGTG_04061, PGTG_04340, PGTG_05737, PGTG_05143, PGTG_05346, PGTG_06951, PGTG_07066, PGTG_08369, PGTG_08983, PGTG_09876, PGTG_09075, PGTG_08706, PGTG_09285, PGTG_10829, PGTG_11237, PGTG_12375, PGTG_12446, PGTG_13876, PGTG_13449, PGTG_14518, PGTG_17269, PGTG_20220, PGTG_21488, PGTG_21792, PGTG_21808, PGTG_22561
Mixed, incl. Transcription factor CBF/NF-Y/archaeal histone domain, and Senescence-Associated Secretory Phenotype (SASP): PGTG_00338, PGTG_00729, PGTG_00731, PGTG_01955, PGTG_04061, PGTG_05737, PGTG_05143, PGTG_05346, PGTG_06951, PGTG_07066, PGTG_08369, PGTG_08983, PGTG_09876, PGTG_08706, PGTG_09285, PGTG_10829, PGTG_11237, PGTG_12375, PGTG_12446, PGTG_13876, PGTG_14518, PGTG_17269, PGTG_20220, PGTG_21488, PGTG_21808, PGTG_22561
Mixed, incl. Fertilization, and Senescence-Associated Secretory Phenotype (SASP): PGTG_00338, PGTG_00729, PGTG_05737, PGTG_05143, PGTG_05346, PGTG_07066, PGTG_08369, PGTG_09876, PGTG_08706, PGTG_11237, PGTG_12375, PGTG_17269, PGTG_20220, PGTG_21488, PGTG_21808, PGTG_22561
Mixed, incl. Fertilization, and Homeobox: PGTG_00338, PGTG_00729, PGTG_05737, PGTG_05143, PGTG_07066, PGTG_09876, PGTG_11237, PGTG_12375, PGTG_21488, PGTG_21808, PGTG_22561
Mixed, incl. Fertilization, and Zinc finger, GATA-type: PGTG_00729, PGTG_05737, PGTG_11237, PGTG_12375, PGTG_21808, PGTG_22561
Transcription factor CBF/NF-Y/archaeal histone domain, and GATA zinc finger: PGTG_00731, PGTG_01955, PGTG_04061, PGTG_06951, PGTG_08983, PGTG_09285, PGTG_10829, PGTG_12446, PGTG_13876, PGTG_14518
CCAAT-binding factor complex: PGTG_00731, PGTG_04061, PGTG_08983, PGTG_13876, PGTG_14518
Mixed, incl. MYND finger, and FAS1 domain superfamily: PGTG_01557, PGTG_04340, PGTG_09075, PGTG_13449, PGTG_21792
Mixed, incl. Bent DNA binding, and Cytosol aminopeptidase family, catalytic domain: PGTG_05607, PGTG_08350, PGTG_09076, PGTG_13323, PGTG_13324, PGTG_16375, PGTG_22458
N-Glycan biosynthesis, and Protein targeting to ER: PGTG_00223, PGTG_00098, PGTG_00725, PGTG_00166, PGTG_01612, PGTG_01626, PGTG_02590, PGTG_02905, PGTG_03346, PGTG_03556, PGTG_03617, PGTG_03644, PGTG_03848, PGTG_05701, PGTG_06261, PGTG_06702, PGTG_06709, PGTG_06473, PGTG_07128, PGTG_06935, PGTG_07920, PGTG_09898, PGTG_09138, PGTG_09335, PGTG_09376, PGTG_09507, PGTG_11419, PGTG_11420, PGTG_11422, PGTG_11423, PGTG_11827, PGTG_13336, PGTG_13712, PGTG_13496, PGTG_13505, PGTG_13430, PGTG_13787, PGTG_14728, PGTG_15219, PGTG_14908, PGTG_15022, PGTG_15006, PGTG_15672, PGTG_15886, PGTG_16656, PGTG_16708, PGTG_16377, PGTG_17129, PGTG_18265, PGTG_20330, PGTG_20954, PGTG_20955, PGTG_21538, PGTG_22270
Protein N-linked glycosylation, and Protein targeting to ER: PGTG_00223, PGTG_00098, PGTG_00166, PGTG_01612, PGTG_01626, PGTG_02905, PGTG_03346, PGTG_03644, PGTG_03848, PGTG_05701, PGTG_06261, PGTG_06702, PGTG_06709, PGTG_06473, PGTG_07128, PGTG_06935, PGTG_07920, PGTG_09898, PGTG_09138, PGTG_09335, PGTG_11422, PGTG_11827, PGTG_13336, PGTG_13712, PGTG_13496, PGTG_13505, PGTG_13430, PGTG_13787, PGTG_14728, PGTG_15219, PGTG_15022, PGTG_15006, PGTG_15886, PGTG_16656, PGTG_16708, PGTG_16377, PGTG_17129, PGTG_20330, PGTG_20954, PGTG_22270
Protein N-linked glycosylation, and MIR motif: PGTG_00166, PGTG_01612, PGTG_01626, PGTG_03346, PGTG_03644, PGTG_03848, PGTG_06261, PGTG_06702, PGTG_06935, PGTG_09898, PGTG_09335, PGTG_11422, PGTG_13336, PGTG_13505, PGTG_13430, PGTG_13787, PGTG_14728, PGTG_15219, PGTG_15022, PGTG_16656, PGTG_16708, PGTG_16377, PGTG_17129, PGTG_20330, PGTG_20954
Protein N-linked glycosylation: PGTG_00166, PGTG_01612, PGTG_01626, PGTG_03346, PGTG_03644, PGTG_03848, PGTG_06261, PGTG_06702, PGTG_09898, PGTG_09335, PGTG_13336, PGTG_13505, PGTG_13430, PGTG_13787, PGTG_14728, PGTG_15022, PGTG_16708, PGTG_16377, PGTG_17129, PGTG_20330
Oligosaccharyltransferase complex, and Cell wall polysaccharide biosynthetic process: PGTG_00166, PGTG_01612, PGTG_01626, PGTG_03848, PGTG_06261, PGTG_06702, PGTG_09898, PGTG_13336, PGTG_15022, PGTG_16708, PGTG_16377, PGTG_17129, PGTG_20330
Oligosaccharyltransferase complex: PGTG_00166, PGTG_01612, PGTG_09898, PGTG_15022, PGTG_20330
Dolichol-linked oligosaccharide biosynthetic process: PGTG_03346, PGTG_03644, PGTG_13505, PGTG_13430, PGTG_13787, PGTG_14728
Mixed, incl. ATP-dependent RNA helicase DEAD-box, conserved site, and CBF/Mak21 family: PGTG_00882, PGTG_01188, PGTG_03751, PGTG_07425, PGTG_07033, PGTG_10136, PGTG_11063, PGTG_15488, PGTG_15419, PGTG_16252, PGTG_18355
